# Slc6a7
Organism: Mus musculus (translated from human by orthology)
Evidence: text mining, prediction, high-throughput screens or automatic expansion of pathway diagrams; not curated as such by hand
Identifier: Q6PGE7
Protein name: Sodium-dependent proline transporter

Text-mined or predicted regulation:
- Spi1 (Transcription factor PU.1) induces transcription of Slc6a7 [ExTRI; PMID 20696839]
- Transcription factors without a cited paper, each regulates transcription of Slc6a7: Ctcf, Fos, Prdm14, Stat1, Tfap2c [PAZAR, DoRothEA confidence D]